2-deoxy-D-ribose 1-phosphate degradation in Nocardia ignorata

Class: Carbohydrate degradation. Proteins placed by automatic annotation (unreviewed entries).

Sub-pathway: D-glyceraldehyde 3-phosphate and acetaldehyde from 2-deoxy-alpha-D-ribose 1-phosphate
Step 2 of 2: deoxyribose-phosphate aldolase (EC 4.1.2.4). Genes: deoC (DFR75_1011953, A0A4R6PVA4)
  2-deoxy-D-ribose 5-phosphate = D-glyceraldehyde 3-phosphate + acetaldehyde [RHEA:12821]
